MapMan bin: Multi-process regulation > circadian clock system > evening element regulation > Evening Complex (EC) > component ELF4
Species: Setaria italica
Database: MapMan bin assignment (PLAZA 5.0)
Identifier: 27.1.6.3.3
Parent bin: Multi-process regulation > circadian clock system > evening element regulation > Evening Complex (EC)

Genes assigned to this bin (3):
- Seita.2G195800
- Seita.8G200900
- Seita.9G368100
